Organism: Anaplasma ovis str. Haibei. Proteins placed by automatic annotation (unreviewed entries).

Sub-pathway: UDP-N-acetyl-alpha-D-glucosamine from N-acetyl-alpha-D-glucosamine 1-phosphate
Step 1 of 1: UDP-N-acetylglucosamine diphosphorylase (EC 2.7.7.23); glucosamine-1-phosphate N-acetyltransferase (EC 2.3.1.157). Genes: glmU (AOV_00100, A0A2Z2L945)
  N-acetyl-alpha-D-glucosamine 1-phosphate + UTP + H(+) = UDP-N-acetyl-alpha-D-glucosamine + diphosphate [RHEA:13509]
  alpha-D-glucosamine 1-phosphate + acetyl-CoA = N-acetyl-alpha-D-glucosamine 1-phosphate + CoA + H(+) [RHEA:13725]

Pathway: UDP-N-acetyl-alpha-D-glucosamine biosynthesis (nucleotide-sugar biosynthesis) in Anaplasma ovis str. Haibei.
